AMP biosynthesis via de novo pathway in Luminiphilus syltensis NOR5-1B

Class: Purine metabolism. Proteins placed by automatic annotation (unreviewed entries).

Sub-pathway: AMP from IMP
Step 1 of 2: adenylosuccinate synthase (EC 6.3.4.4). Genes: purA (NOR51B_2620, B8KW69)
  IMP + L-aspartate + GTP = N(6)-(1,2-dicarboxyethyl)-AMP + GDP + phosphate + 2 H(+) [RHEA:15753]
Step 2 of 2: adenylosuccinate lyase (EC 4.3.2.2). Genes: purB (NOR51B_440, B8KRM0)
  (2S)-2-[5-amino-1-(5-phospho-beta-D-ribosyl)imidazole-4-carboxamido]succinate = 5-amino-1-(5-phospho-beta-D-ribosyl)imidazole-4-carboxamide + fumarate [RHEA:23920]
  N(6)-(1,2-dicarboxyethyl)-AMP = fumarate + AMP [RHEA:16853]
